EMBL GEMs Comamonas terrae NBRC 106524: Glycine and Serine Metabolism
Organism: Comamonas terrae NBRC 106524
8 reactions and 15 genes.
The model file names no subsystems; reactions are grouped by the subsystem or pathway that their identifiers have in BiGG, VMH, KEGG or MetaCyc, so a group may be only a fragment of its pathway.

1. Glycerate kinase (GLYCK2), EC 2.7.1.31
   ATP + (R)-Glycerate => D-Glycerate 2-phosphate + ADP + H+  (cytosol)
   Genes: Cte04_RS11570 [WP_066477013_1]

2. Phosphoglycerate dehydrogenase (PGCD), EC 1.1.1.95
   3-Phospho-D-glycerate + NAD+ => 3-Phosphohydroxypyruvate + H+ + NADH  (cytosol)
   Genes: Cte04_RS00550 [WP_066470038_1] or Cte04_RS01650 [WP_066470665_1] or serA [WP_066475237_1] or Cte04_RS10105 [WP_066476052_1] or Cte04_RS10520 [WP_066476372_1]

3. Phosphoserine transaminase (PSERT), EC 2.6.1.52
   3-Phosphohydroxypyruvate + L-Glutamate => 2-Oxoglutarate + O-Phospho-L-serine  (cytosol)
   Genes: serC [WP_066482622_1]

4. Phosphoserine phosphatase (L-serine) (PSP_L), EC 3.1.3.3
   H2O + O-Phospho-L-serine => Phosphate + L-Serine  (cytosol)
   Genes: Cte04_RS11245 [WP_066476813_1] or serB [WP_066478897_1]

5. Glycine hydroxymethyltransferase, reversible (GHMT2r), EC 2.1.2.1
   L-Serine + 5,6,7,8-Tetrahydrofolate <=> Glycine + H2O + 5,10-Methylenetetrahydrofolate  (cytosol)
   Genes: glyA [WP_066471353_1]

6. L-serine deaminase (SERD_L), EC 4.3.1.19
   L-Serine => Ammonium + Pyruvate  (cytosol)
   Genes: ilvA [WP_066474069_1] or Cte04_RS07550 [WP_066474809_1] or Cte04_RS12650 [WP_066478170_1]

7. D-serine deaminase (SERD_D), EC 4.3.1.18
   D-Serine => Ammonium + Pyruvate  (cytosol)
   Genes: WP_066483615.1

8. L-threonine dehydrogenase (THRD), EC 1.1.1.103
   NAD+ + L-Threonine => L-2-Amino-3-oxobutanoate + H+ + NADH  (cytosol)
   Genes: WP_083526693.1

Genes: glyA, Cte04_RS11570, Cte04_RS00550, Cte04_RS01650, serA, Cte04_RS10105, Cte04_RS10520, serC, Cte04_RS11245, serB, WP_066483615.1, ilvA, Cte04_RS07550, Cte04_RS12650, WP_083526693.1